Complex: Predicted complex CKI1-HTA2-HTB1-HTB2 and others
Organism: Saccharomyces cerevisiae S288C
Complex Portal accession: CPX-27584

Components:
1. HTB1 (Histone H2B.1, UniProt P02293)
2. HTB2 (Histone H2B.2, UniProt P02294)
3. HTA2 (Histone H2A.2, UniProt P04912)
4. CKI1 (Choline kinase, UniProt P20485)
5. NAP1 (Nucleosome assembly protein, UniProt P25293)
6. KAP114 (Importin subunit beta-5, UniProt P53067)
7. HTZ1 (Histone H2A.Z, UniProt Q12692)

Evidence: machine learning method evidence used in automatic assertion (ECO:0008004)